Hexose metabolism in Caldibacillus thermoamylovorans

Class: Carbohydrate metabolism. Proteins placed by automatic annotation (unreviewed entries).

Member: aldose 1-epimerase (EC 5.1.3.3). Genes: BT1A1_0508 (A0A090IRV7)
  alpha-D-glucose = beta-D-glucose [RHEA:10264]
